AGORA2 Campylobacter showae RM3277: genome-scale metabolic model of Campylobacter showae RM3277 (version 2.01)
AGORA2 reconstructs the metabolism of human-associated microbes: drafts from KBase/ModelSEED refined with the DEMETER pipeline (Heinken et al. 2023, PMID 36658342).

The model has 1271 reactions, 1319 metabolites and 730 genes. Metabolites by compartment: cytosol 1131, extracellular space 94, periplasm 94.

Subsystems (reactions, genes):
- Transport, periplasmatic: 178, 0
- Glycerophospholipid metabolism: 132, 36
- Exchange/demand reaction: 108, 108
- Fatty acid synthesis: 103, 9
- Nucleotide interconversion: 57, 33
- Folate metabolism: 30, 29
- Lipopolysaccharide biosynthesis: 30, 26
- Cell wall biosynthesis: 27, 31
- Reactions with no subsystem: 25, 10
- Valine, leucine, and isoleucine metabolism: 23, 15
- Arginine and proline metabolism: 22, 27
- Ubiquinone and other terpenoid-quinone biosynthesis: 21, 9
- Peptide metabolism: 19, 7
- Glycolysis/gluconeogenesis: 18, 16
- Methionine and cysteine metabolism: 16, 16
- Xenobiotics metabolism: 16, 13
- Terpenoid backbone biosynthesis: 15, 10
- Glycine, serine, alanine, and threonine metabolism: 14, 16
- Histidine metabolism: 14, 15
- NAD metabolism: 13, 15
- CoA synthesis: 12, 11
- Pentose and glucuronate interconversions: 12, 13
- Pyruvate metabolism: 12, 16
- Citric acid cycle: 12, 17
- Tryptophan metabolism: 12, 18
- Vitamin B2 metabolism: 12, 12
- Phenylalanine metabolism: 12, 16
- Pyrimidine catabolism: 11, 8
- Lysine metabolism: 11, 13
- Miscellaneous: 11, 19
- Purine synthesis: 11, 13
- Vitamin B6 metabolism: 10, 9
- Purine catabolism: 10, 8
- Aminosugar metabolism: 10, 13
- Thiamine metabolism: 10, 19
- Fructose and mannose metabolism: 10, 14
- Pyrimidine synthesis: 10, 12
- Flavonoid, isoflavonoid, and polyphenol metabolism: 10, 5
- Vitamin B12 metabolism: 9, 1
- Alanine and aspartate metabolism: 9, 11
- Propanoate metabolism: 8, 13
- Heme synthesis: 8, 8
- Pentose phosphate pathway: 8, 9
- Tyrosine metabolism: 7, 18
- Glutamate metabolism: 7, 9
- Glyoxylate and dicarboxylate metabolism: 7, 13
- Beta-alanine metabolism: 6, 7
- Sulfur metabolism: 6, 12
- Glutathione metabolism: 5, 10
- Nucleotide sugar metabolism: 5, 6
- Inositol phosphate metabolism: 5, 6
- N-glycan degradation: 4, 4
- Fatty acid oxidation: 4, 7
- Phenylpropanoid biosynthesis: 4, 2
- Drug metabolism: 4, 1
- Galactose metabolism: 4, 8
- Cholesterol metabolism: 4, 5
- Urea cycle: 4, 5
- O-glycan degradation: 4, 1
- Ascorbate and aldarate metabolism: 3, 4
- Zeatin biosynthesis: 3, 3
- Aminobenzoate degradation: 3, 7
- Bile acid metabolism: 3, 1
- Tetrahydrobiopterin metabolism: 3, 2
- Nitrogen metabolism: 3, 3
- Vitamin A metabolism: 3, 3
- Others: 3, 5
- ROS detoxification: 3, 7
- Unassigned: 3, 3
- Benzoate degradation: 2, 4
- Nucleotide salvage pathway: 2, 4
- Biotin metabolism: 2, 3
- Atrazine degradation: 2, 2
- Squalene and cholesterol synthesis: 2, 3
- Methane metabolism: 2, 1
- Primary amine metabolism: 2, 7
- tRNA Charging: 2, 3
- Geraniol degradation: 2, 3
- Selenoamino acid metabolism: 2, 3
- Taurine and hypotaurine metabolism: 2, 4
- Histone phosphorylation: 2, 4
- Limonene and pinene degradation: 2, 2
- D-Arginine and D-ornithine metabolism: 2, 1
- Butanoate metabolism: 1, 1
- Plant polysaccharide degradation: 1, 1
- Steroid metabolism: 1, 1
- Transport, extracellular: 1, 0
- C5-branched dibasic acid metabolism: 1, 1
- Toluene degradation: 1, 1
- Naphthalene degradation: 1, 1
- Cyanoamino acid metabolism: 1, 2
- Oxidative phosphorylation: 1, 2
- Carbon fixation in photosynthetic organisms: 1, 1
- Starch and sucrose metabolism: 1, 3
- Isoquinoline alkaloid biosynthesis: 1, 1